Biosynthesis of vancomycin group antibiotics - Richelia sinica
KEGG pathway rsin01055
Organism: Richelia sinica (Prokaryotes > Bacteria > Cyanobacteriota > Richelia)
Genes are placed on KEGG's reference pathway by orthology. The organism may not use every step.
Only part of this genome's gene assignments is listed here.
Class: Metabolism > Metabolism of terpenoids and polyketides

Reactions
  dTDP-glucose => dTDP-4-oxo-6-deoxy-D-glucose. dTDP-glucose <=> dTDP-4-oxo-6-deoxy-D-glucose + H2O (R06513, EC 4.2.1.46). Catalysed by dTDP-glucose 4,6-dehydratase: B6N60_05245.
  (S)-4-Hydroxymandelate => 4-Hydroxyphenylglyoxylate. (S)-4-Hydroxymandelate + Oxygen <=> 4-Hydroxyphenylglyoxylate + Hydrogen peroxide (R06633, EC 1.1.3.46). Catalysed by 4-hydroxymandelate oxidase: B6N60_01287.
